Organism: Panicum hallii
Source: MapMan bin assignment (PLAZA 5.0)

Large subunit alpha (1):
Pahal.9G634800

Large subunit beta (1):
Pahal.9G461700

Medium subunit mu (1):
Pahal.1G354600

Small subunit sigma (2):
Pahal.3G057900, Pahal.8G070100

MapMan bin: Vesicle trafficking > post-Golgi trafficking > clathrin coated vesicle (CCV) machinery > AP-2 cargo adaptor complex
Identifier: 22.3.1.3
Parent bin: Vesicle trafficking > post-Golgi trafficking > clathrin coated vesicle (CCV) machinery
Child terms with annotated genes: Vesicle trafficking > post-Golgi trafficking > clathrin coated vesicle (CCV) machinery > AP-2 cargo adaptor complex > large subunit alpha (AP2A) (1); Vesicle trafficking > post-Golgi trafficking > clathrin coated vesicle (CCV) machinery > AP-2 cargo adaptor complex > large subunit beta (AP1/2B) (1); Vesicle trafficking > post-Golgi trafficking > clathrin coated vesicle (CCV) machinery > AP-2 cargo adaptor complex > medium subunit mu (AP2M) (1); Vesicle trafficking > post-Golgi trafficking > clathrin coated vesicle (CCV) machinery > AP-2 cargo adaptor complex > small subunit sigma (AP2S) (2)
